Other types of O-glycan biosynthesis - Symphalangus syndactylus (siamang)
KEGG pathway ssyn00514
Organism: Symphalangus syndactylus (siamang) (Eukaryotes > Animals > Mammals > Primates)
Projected from a reference pathway through KEGG orthologs, so not all of it need apply to this organism.
Class: Metabolism > Glycan biosynthesis and metabolism

O-linked glycosylation is the attachment of monosaccharides to the hydroxyl groups of amino acids, mostly serine and threonine, and is found in eukaryotes, archaea and bacteria. O-glycans exhibit diverse types of modifications where the innermost monosaccharide is N-acetylgalactosamine (map00512), mannose in mammals (map00515), and others (this map) including N-acetylglucosamine, fucose, glucose, galactose, mannose in yeast and arabinose in plants.

## Reactions
- UDP-alpha-D-galactose + Procollagen 5-hydroxy-L-lysine <=> UDP + 5-(D-Galactosyloxy)-L-lysine-procollagen (R03380, EC 2.4.1.50). Catalysed by collagen beta-1,O-galactosyltransferase: COLGALT2 (129458138), COLGALT1 (129460848); lysyl hydroxylase/galactosyltransferase/glucosyltransferase: PLOD3 (129489687).
- UDP-glucose + 5-(D-Galactosyloxy)-L-lysine-procollagen <=> UDP + 1,2-D-Glucosyl-5-D-(galactosyloxy)-L-lysine-procollagen (R04491, EC 2.4.1.66). Catalysed by lysyl hydroxylase/galactosyltransferase/glucosyltransferase: PLOD3.
- UDP-N-acetyl-D-galactosamine + [Protein]-L-serine <=> UDP + Tn antigen (R05907, EC 2.4.1.41). Catalysed by polypeptide N-acetylgalactosaminyltransferase: GALNT1 (129458490), GALNT2 (129458729), POC1B (129459951), GALNT9 (129461009), GALNT14 (129467766), GALNT12 (129479116), GALNT7 (129481243), GALNTL6 (129481244), 129481573, GALNT8 (129483503), GALNTL5 (129484068), GALNT18 (129484406), GALNT11 (129485230), GALNT10 (129486119), GALNT16 (129487734), GALNT3 (129489407), GALNT5 (129489465), GALNT13 (129489468), GALNT17 (129489807), GALNT6 (129491057), GALNT15 (129491339).
- UDP-D-galactose + Tn antigen <=> UDP + Thomsen-Friedenreich antigen (R05908, EC 2.4.1.122). Catalysed by glycoprotein-N-acetylgalactosamine 3-beta-galactosyltransferase: C1GALT1 (129479469); C1GALT1-specific chaperone 1: C1GALT1C1L (129462671), C1GALT1C1 (129476422).
- Dolichyl phosphate D-mannose + [Protein]-L-serine <=> Dolichyl phosphate + G13027 (R07620, EC 2.4.1.109). Catalysed by dolichyl-phosphate-mannose-protein mannosyltransferase: POMT1 (129478763), POMT2 (129487603).
- UDP-D-xylose + G13051 <=> UDP + G03532 (R09290, EC 2.4.2.42). Catalysed by UDP-D-xylose:beta-D-glucoside alpha-1,3-D-xylosyltransferase: GXYLT1 (129465622), GXYLT2 (129471629).
- GDP-L-fucose + [Protein]-L-serine <=> GDP + G13052 (R09295, EC 2.4.1.221). Catalysed by peptide-O-fucosyltransferase: POFUT1 (129474447), POFUT2 (129483104).
- UDP-N-acetyl-D-glucosamine + G13052 <=> UDP + G13053 (R09296, EC 2.4.1.222). Catalysed by fringe: RFNG (129461436), MFNG (129467868), LFNG (129472418).
- CMP-N-acetylneuraminate + G13054 <=> CMP + G05914 (R09297, EC 2.4.3.6). Catalysed by N-acetyllactosaminide alpha-2,3-sialyltransferase (sialyltransferase 6): ST3GAL3 (129469025).
- CMP-N-acetylneuraminate + G13054 <=> CMP + G10982 (R09298, EC 2.4.3.1). Catalysed by beta-galactoside alpha-2,6-sialyltransferase (sialyltransferase 1): 129474424, ST6GAL1 (134732980); beta-galactoside alpha-2,6-sialyltransferase (sialyltransferase 2): ST6GAL2 (129462176).
- UDP-D-galactose + G13053 <=> UDP + G13054 (R09299, EC 2.4.1.-). Catalysed by beta-1,4-galactosyltransferase 1: B4GALT1 (129490268); beta-1,4-galactosyltransferase 2: B4GALT2 (129468867); beta-1,4-galactosyltransferase 3: B4GALT3 (134734466).
- UDP-N-acetyl-D-glucosamine + [Protein]-L-serine <=> UDP + G12573 (R09304, EC 2.4.1.255). Catalysed by protein O-GlcNAc transferase: OGT (129475995); EGF domain-specific O-GlcNAc transferase: EOGT (129471170).
- UDP-D-glucose + [Protein]-L-serine <=> UDP + G13051 (R09315, EC 2.4.1.376). Catalysed by EGF-domain serine glucosyl/xylosyltransferase: POGLUT1 (129471541).
- UDP-D-glucose + G13052 <=> UDP + G10981 (R09316, EC 2.4.1.-). Catalysed by UDP-glucose:O-linked fucose beta-1,3-glucosyltransferase: B3GLCT (129463661).
- UDP-D-xylose + G03532 <=> UDP + G10913 (R12637, EC 2.4.2.62). Catalysed by xylosyl alpha-1,3-xylosyltransferase: XXYLT1 (134733218).

## Other genes on the map
- POFUT3 (129491489): peptide-O-fucosyltransferase [K09669; EC 2.4.1.221]
- POFUT4 (129481013): peptide-O-fucosyltransferase [K11257; EC 2.4.1.221]
